Pathway: Galactose metabolism - Runella sp. SP2
KEGG pathway rup00052
Organism: Runella sp. SP2 (Prokaryotes > Bacteria > Bacteroidota > Runella)
The steps and any description are KEGG's general ones. This genome's genes are matched to them by orthology.
Class: Metabolism > Carbohydrate metabolism

[UDP-Galf biosynthesis, UDP-Glc => UDP-Galf (module M01004, complete in this genome)]
1. UDP-glucose <=> UDP-alpha-D-galactose (R00291, EC 5.1.3.2). Catalysed by UDP-glucose 4-epimerase: galE (DTQ70_19850).
2. UDP-alpha-D-galactose <=> UDP-alpha-D-galactofuranose (R00505, EC 5.4.99.9). Catalysed by UDP-galactopyranose mutase: glf (DTQ70_28215).

[Galactose degradation, Leloir pathway, galactose => alpha-D-glucose-1P (module M00632, partly present)]
1. D-Galactose <=> alpha-D-Galactose (R10619, EC 5.1.3.3). Catalysed by aldose 1-epimerase: DTQ70_14815, DTQ70_19795.
2. alpha-D-Galactose => alpha-D-Galactose 1-phosphate. ATP + alpha-D-Galactose <=> ADP + alpha-D-Galactose 1-phosphate (R01092, EC 2.7.1.6). Catalysed by galactokinase: DTQ70_09445, galK (DTQ70_09600).
3. alpha-D-Galactose 1-phosphate + UDP-glucose <=> UDP-alpha-D-galactose + D-Glucose 1-phosphate. Reaction R00955. No gene is listed for this step.
4. UDP-alpha-D-galactose <=> UDP-glucose. Reaction R00291 (galE), as in step 1 of module M01004.

[Further reactions]
* D-Galactonate => 2-Dehydro-3-deoxy-D-galactonate. D-Galactonate <=> 2-Dehydro-3-deoxy-D-galactonate + H2O (R03033, EC 4.2.1.6). Catalysed by galactonate dehydratase: DTQ70_11645.
* D-Tagatose 6-phosphate <=> D-Tagatose 1,6-bisphosphate. D-Tagatose 6-phosphate + ATP <=> D-Tagatose 1,6-bisphosphate + ADP (R03236, EC 2.7.1.11). Catalysed by 6-phosphofructokinase 1: pfkA (DTQ70_11235); 6-phosphofructokinase 2: DTQ70_15155.
* D-Tagatose 6-phosphate <=> D-Tagatose 1,6-bisphosphate. CTP + D-Tagatose 6-phosphate <=> CDP + D-Tagatose 1,6-bisphosphate (R03237, EC 2.7.1.11). Catalysed by 6-phosphofructokinase 1: pfkA; 6-phosphofructokinase 2: DTQ70_15155.
* D-Tagatose 6-phosphate <=> D-Tagatose 1,6-bisphosphate. UTP + D-Tagatose 6-phosphate <=> UDP + D-Tagatose 1,6-bisphosphate (R03238, EC 2.7.1.11). Catalysed by 6-phosphofructokinase 1: pfkA; 6-phosphofructokinase 2: DTQ70_15155.
* D-Tagatose 6-phosphate <=> D-Tagatose 1,6-bisphosphate. ITP + D-Tagatose 6-phosphate <=> IDP + D-Tagatose 1,6-bisphosphate (R03239, EC 2.7.1.11). Catalysed by 6-phosphofructokinase 1: pfkA; 6-phosphofructokinase 2: DTQ70_15155.
* Lactose => alpha-D-Glucose + D-Galactose. Lactose + H2O <=> alpha-D-Glucose + D-Galactose (R01678, EC 3.2.1.23). Catalysed by beta-galactosidase: DTQ70_24570.
* alpha-D-Glucose <=> alpha-D-Glucose 6-phosphate. ATP + alpha-D-Glucose <=> ADP + alpha-D-Glucose 6-phosphate (R01786, EC 2.7.1.2). Catalysed by glucokinase: DTQ70_15890, DTQ70_16935, DTQ70_19300.
* Galactan => D-Galactose. Galactan + H2O <=> D-Galactose + Galactan (R01105, EC 3.2.1.23). Catalysed by beta-galactosidase: DTQ70_24570.
* Sucrose => D-Glucose + D-Fructose. Sucrose + H2O <=> D-Fructose + D-Glucose (R00801, EC 3.2.1.20). Catalysed by alpha-glucosidase: DTQ70_08530.
* D-Glucose 1-phosphate <=> UDP-glucose. UTP + D-Glucose 1-phosphate <=> Diphosphate + UDP-glucose (R00289, EC 2.7.7.9). Catalysed by UTP--glucose-1-phosphate uridylyltransferase: galU (DTQ70_18630).
* D-Glucose 1-phosphate <=> alpha-D-Glucose 6-phosphate (R00959, EC 5.4.2.2). Catalysed by phosphoglucomutase: DTQ70_14900.

[Modules complete in this genome]
* UDP-Galf biosynthesis, UDP-Glc => UDP-Galf (M01004)
